One subsystem of EMBL GEMs Mycobacterium iranicum DSM 45541, a genome-scale metabolic model of Mycobacterium iranicum DSM 45541: 12 reactions and 14 genes.
The model file names no subsystems; reactions are grouped by the subsystem or pathway that their identifiers have in BiGG, VMH, KEGG or MetaCyc, so a group may be only a fragment of its pathway.

1. Folate reductase, EC 1.5.1.3
   NADPH + Folate → 7,8-Dihydrofolate + NADP+  (cytosol)
   Genes: WP_085176964.1

2. Glycolaldehyde dehydrogenase, EC 1.2.1.21
   Glycolaldehyde + H2O + NAD+ → Glycolate + 2 H+ + NADH  (cytosol)
   Genes: WP_085171713.1 or WP_085172595.1 or WP_085177912.1

3. Glycine Cleavage System, EC 2.1.2.10
   Glycine + NAD+ + 5,6,7,8-Tetrahydrofolate → CO2 + 5,10-Methylenetetrahydrofolate + NADH + Ammonium  (cytosol)
   Genes: gcvH

4. Methylenetetrahydrofolate dehydrogenase (NADP), EC 1.5.1.5
   5,10-Methylenetetrahydrofolate + NADP+ ⇌ 5,10-Methenyltetrahydrofolate + NADPH  (cytosol)
   Genes: WP_085172788.1

5. Methenyltetrahydrofolate cyclohydrolase, EC 3.5.4.9
   H2O + 5,10-Methenyltetrahydrofolate ⇌ 10-Formyltetrahydrofolate + H+  (cytosol)
   Genes: WP_085172788.1

6. Tetrahydrofolate aminomethyltransferase, EC 2.1.2.10
   H2O + 5,10-Methenyltetrahydrofolate → 5-Formyltetrahydrofolate + H+  (cytosol)
   Genes: ACZ02S_RS22720

7. Aminomethyltransferase, EC 2.1.2.10
   5-Formyltetrahydrofolate + H+ → H2O + 5,10-Methenyltetrahydrofolate  (cytosol)
   Genes: WP_085173882.1

8. 5 formethyltetrahydrofolate cyclo ligase, EC 6.3.3.2
   5-Formyltetrahydrofolate + ATP → ADP + 5,10-Methenyltetrahydrofolate + Phosphate  (cytosol)
   Genes: WP_085171997.1

9. Methylenetetrahydrofolate dehydrogenase  NAD, EC 1.5.1.15
   5,10-Methylenetetrahydrofolate + NAD+ → 5,10-Methenyltetrahydrofolate + NADH  (cytosol)
   Genes: WP_085172788.1 or ACZ02S_RS20160

10. 5 10 methylenetetrahydrofolatereductase  NADPH, EC 1.5.1.20
   2 H+ + 5,10-Methylenetetrahydrofolate + NADPH → 5-Methyltetrahydrofolate + NADP+  (cytosol)
   Genes: WP_085178240.1

11. 2-amino-4-hydroxy-6-hydroxymethyldihydropteridine diphosphokinase
   ATP + 2 Amino 4 hydroxy 6 hydroxymethyl 7 8 dihydropteridine → AMP + H+ + 2 Amino 4 hydroxy 6 hydroxymethyl 7 8 dihydropteridine diphosphate  (cytosol)
   Genes: WP_024446900.1

12. Dihydropteroate synthase, EC 2.5.1.15
   4-Aminobenzoate + 2 Amino 4 hydroxy 6 hydroxymethyl 7 8 dihydropteridine diphosphate → Dihydropteroate + Diphosphate  (cytosol)
   Genes: folP or WP_085172406.1

Subsystem: Folate Metabolism